# Amino acid metabolism > degradation > branched-chain amino acid > branched-chain alpha-keto acid dehydrogenase complex > E1 2-oxoisovalerate dehydrogenase subcomplex > subunit alpha

Organism: Allium sativum
Source: MapMan bin assignment (PLAZA 5.0)

Genes assigned to this bin (1):
- Asa3G03153

Identifier: 4.2.7.2.1.1
Parent bin: Amino acid metabolism > degradation > branched-chain amino acid > branched-chain alpha-keto acid dehydrogenase complex > E1 2-oxoisovalerate dehydrogenase subcomplex
